Organism: Helianthus annuus
Source: MapMan bin assignment (PLAZA 5.0)

Aminotransferase (1):
HanXRQChr07g0190651

Cyclodeaminase (1):
HanXRQChr07g0206921

Pipecolate N-hydroxylase (2):
HanXRQChr03g0060041, HanXRQChr09g0246321

Pipecolate oxidase (3):
HanXRQChr15g0466441, HanXRQChr10g0282961, HanXRQChr10g0282951

MapMan bin: External stimuli response > pathogen > defense mechanisms > systemic acquired resistance (SAR) > pipecolic acid metabolism
Identifier: 26.9.3.1.5
Parent bin: External stimuli response > pathogen > defense mechanisms > systemic acquired resistance (SAR)
Child terms with annotated genes: External stimuli response > pathogen > defense mechanisms > systemic acquired resistance (SAR) > pipecolic acid metabolism > aminotransferase (ALD1) (1); External stimuli response > pathogen > defense mechanisms > systemic acquired resistance (SAR) > pipecolic acid metabolism > cyclodeaminase (SARD4) (1); External stimuli response > pathogen > defense mechanisms > systemic acquired resistance (SAR) > pipecolic acid metabolism > pipecolate N-hydroxylase (FMO1) (2); External stimuli response > pathogen > defense mechanisms > systemic acquired resistance (SAR) > pipecolic acid metabolism > pipecolate oxidase (SOX) (3)
